Organism: Setaria viridis
Source: MapMan bin assignment (PLAZA 5.0)

NADP-reduction-targeted (7):
- LOC117840697 (ferredoxin-3, chloroplastic)
- LOC117849522 (ferredoxin-6, chloroplastic)
- LOC117854780 (ferredoxin, root R-B1)
- LOC117859633 (ferredoxin)
- LOC117861535 (ferredoxin)
- LOC117862738 (uncharacterized LOC117862738)
- Sevir.2G100300

Non-NADP-reduction-targeted (2):
LOC117836080 LOC117837212

MapMan bin: Photosynthesis > photophosphorylation > linear electron flow > ferredoxin electron carrier activities
Identifier: 1.1.5.1
Parent bin: Photosynthesis > photophosphorylation > linear electron flow
Child terms with annotated genes: Photosynthesis > photophosphorylation > linear electron flow > ferredoxin electron carrier activities > NADP-reduction-targeted ferredoxin (Fd) (7); Photosynthesis > photophosphorylation > linear electron flow > ferredoxin electron carrier activities > non-NADP-reduction-targeted ferredoxin (FdC) (2)
